EMBL GEMs Pseudaminobacter salicylatoxidans KCT001: genome-scale metabolic model of Pseudaminobacter salicylatoxidans KCT001
Built automatically with CarveMe from the RefSeq genome (Machado et al. 2018, PMID 30192979).

The model has 1618 reactions, 1180 metabolites and 884 genes. Metabolites by compartment: cytosol 832, periplasm 201, extracellular space 147.
The model file names no subsystems; reactions are grouped by the subsystem or pathway that their identifiers have in BiGG, VMH, KEGG or MetaCyc, so a group may be only a fragment of its pathway.

Subsystems (reactions, genes):
- Exchange and demand reactions: 147, 0
- Cofactor and Prosthetic Group Biosynthesis: 128, 111
- Transport, Inner Membrane: 124, 115
- Glycerophospholipid metabolism: 122, 16
- Cell Envelope Biosynthesis: 115, 48
- Nucleotide Salvage Pathway: 93, 60
- Alternate Carbon Metabolism: 90, 79
- Transport, Outer Membrane Porin: 72, 4
- Membrane Lipid Metabolism: 57, 36
- Transport: 50, 76
- Arginine and proline metabolism: 31, 35
- Inorganic Ion Transport and Metabolism: 31, 23
- Murein Recycling: 29, 20
- Purine and Pyrimidine Biosynthesis: 23, 19
- Oxidative Phosphorylation: 23, 22
- Transport, extracellular: 21, 19
- Transport, Outer Membrane: 20, 6
- Tyrosine, Tryptophan, and Phenylalanine Metabolism: 20, 22
- Methionine Metabolism: 18, 14
- Lysine metabolism: 16, 11
- Valine, leucine, and isoleucine metabolism: 16, 14
- Folate Metabolism: 16, 15
- Histidine metabolism: 15, 15
- Glycolysis / Gluconeogenesis: 15, 19
- Reactions with no subsystem: 14, 12
- PHAs Metabolism: 14, 1
- Pentose phosphate pathway: 14, 14
- Threonine and Lysine Metabolism: 12, 13
- Cysteine Metabolism: 11, 17
- Lipopolysaccharide Biosynthesis / Recycling: 11, 10
- Murein Biosynthesis: 11, 7
- Aromatic Compounds Degradation, B Ketoadipate pathway: 10, 12
- Amino acids and related molecules: 10, 7
- Citric Acid Cycle: 10, 12
- Pyruvate metabolism: 9, 11
- Glycine and Serine Metabolism: 8, 14
- 4 hydroxyphenylacetate catabolism: 7, 5
- Alanine and Aspartate Metabolism: 7, 9
- Carbohydrates and related molecules: 7, 4
- Nitrogen metabolism: 7, 7
- Tyrosine metabolism: 6, 6
- Nucleotides and nucleic acids: 6, 3
- Aromatic Compound degradation: 6, 4
- Glutamate metabolism: 6, 11
- Vitamins and Cofactor Biosynthesis: 5, 5
- Amino Acid Metabolism: 5, 5
- Glycine, serine and threonine metabolism: 5, 4
- NAD Metabolism: 5, 4
- Methylglyoxal Metabolism: 4, 9
- Central Metabolism: 4, 6
- Glycine, serine, alanine, and threonine metabolism: 4, 5
- Anaplerotic Reactions: 4, 6
- Fatty Acid Degradation: 3, 2
- Lysine biosynthesis: 3, 2
- TCA cycle: 3, 4
- Glycerolipid metabolism: 3, 4
- ATP-driven transport: 3, 14
- Other Amino Acid Metabolism: 3, 4
- Putative Transporters: 3, 2
- Membrane bioenergetics: 3, 1
- Pyrimidine catabolism: 3, 3
- Fatty acid activation: 3, 1
- Glyoxylate Metabolism: 3, 4
- Glyoxylate and dicarboxylate metabolism: 3, 6
- Fatty Acid Metabolism: 3, 0
- Pentose and glucuronate interconversions: 3, 3
- Lipids: 2, 1
- Propanoate metabolism: 2, 4
- Alternate Carbon and Nitrogen source, Amines and Polyamines Metabolism: 2, 3
- Fatty acid synthesis: 2, 4
- Nucleotide Metabolism: 2, 2
- Folate biosynthesis: 2, 2
- Riboflavin metabolism: 2, 1
- Phosphate and sulfur: 2, 0
- Galactose metabolism: 2, 0
- Calvin cycle/Pentose phosphate pathway: 2, 1
- Biomass and maintenance functions: 2, 2
- Gluconeogenesis: 2, 1
- Respiration: 2, 2
- Benzoate degradation: 1, 1
- Pyruvate Met: 1, 1
- Coenzymes and prosthetic groups: 1, 1
- Stickland Reaction: 1, 1
- Redox Metabolism: 1, 1
- Cellulose Metabolism: 1, 1
- Other function: 1, 1
- Tetrahydrobiopterin: 1, 1
- Methane metabolism: 1, 6
- Wood Ljungadhl Pathway: 1, 1
- Glycolysis: 1, 0
- One carbon pool by folate: 1, 3
- Membrane Metabolism: 1, 0
- Purine metabolism: 1, 1
- Butanoate metabolism: 1, 1
- Channel-type facilitator: 1, 6
- Laminarine Metabolism: 1, 1
- Starch and sucrose metabolism: 1, 1
- Fructose and mannose metabolism: 1, 1
- Polyprenyl Metabolism: 1, 1
- 1 2 Propanediol Catabolism: 1, 1
- Inositol Metabolism: 1, 1
- Other: 1, 0
- Glutathione metabolism: 1, 2
- ORN transport: 1, 4
- Aromatic Acid Breakdown: 1, 1
- Homogentisate Pathway: 1, 1
- Vitamin B6 metabolism: 1, 1
- Carbon fixation: 1, 2
- Nucleotides: 1, 2
- Alanine, aspartate and glutamate metabolism: 1, 2
- Oxidoreduction of electron transfer metabolites: 1, 1
- SUCC transport: 1, 1
- Cofactor and Prosthetic Group Metabolism: 1, 2
- Tryptophan metabolism: 1, 2
- UREA CYCLE: 1, 3

Biomass reaction Biomass reaction: 0.000215957 10-Formyltetrahydrofolate + 0.497466 L-Alanine + 0.000215957 S-Adenosyl-L-methionine + 0.286451 L-Arginine + 0.233442 L-Asparagine + 0.233442 L-Aspartate + 52.4155 ATP + 0.00504062 Calcium + 0.00504062 Chloride + 0.000557809 Coenzyme A + 9.68419e-05 Co2+ + 0.129292 CTP + 0.000686609 Cu2+ + 0.0886878 L-Cysteine + 0.0253397 DATP + 0.0261638 DCTP + 0.0261638 DGTP + 0.0253397 DTTP + 0.000215957 Flavin adenine dinucleotide oxidized + 0.00650293 Fe2+ + 0.00756142 Fe3+ + 0.254849 L-Glutamine + 0.254849 L-Glutamate + 0.59329 Glycine + 0.208303 GTP + 47.0666 H2O + 0.0917461 L-Histidine + 0.281354 L-Isoleucine + 0.189029 Potassium + 0.436303 L-Leucine + 0.332324 L-Lysine + 0.148832 L-Methionine + 0.00840103 Magnesium + 0.000215957 5,10-Methylenetetrahydrofolate + 0.000669178 Mn2+ + 9.68419e-05 Menaquinol 8 + 0.00177318 Nicotinamide adenine dinucleotide + 0.000432883 Nicotinamide adenine dinucleotide phosphate + 0.179414 L-Phenylalanine + 0.214074 L-Proline + 0.000215957 Pyridoxal 5'-phosphate + 0.000215957 Riboflavin + 0.208977 L-Serine + 0.004201 Sulfate + 0.000215957 5,6,7,8-Tetrahydrofolate + 0.000215957 Thiamine diphosphate + 0.245675 L-Threonine + 0.0550478 L-Tryptophan + 0.133541 L-Tyrosine + 0.0968419 Undecaprenyl-diphospho-N-acetylmuramoyl-(N-acetylglucosamine)-L-ala-D-glu-meso-2,6-diaminopimeloyl-D-ala-D-ala + 0.139553 UTP + 0.409798 L-Valine + 0.000330231 Zinc => 52.2462 ADP + 52.2462 H+ + 52.242 Phosphate + 0.749462 Diphosphate